# Riboflavin metabolism - Radiobacillus deserti
KEGG pathway aqt00740
Organism: Radiobacillus deserti (Prokaryotes > Bacteria > Bacilli > Radiobacillus)
Derived from the reference map by orthology, which does not show that the pathway is active here.
Class: Metabolism > Metabolism of cofactors and vitamins

Riboflavin biosynthesis, plants and bacteria, GTP => riboflavin/FMN/FAD (module M00125, complete in this genome)
(1) GTP => 2,5-Diamino-6-(5-phospho-D-ribosylamino)pyrimidin-4(3H)-one. GTP + 4 H2O <=> Formate + 2,5-Diamino-6-(5-phospho-D-ribosylamino)pyrimidin-4(3H)-one + 2 Orthophosphate (R00425, EC 3.5.4.25). Catalysed by 3,4-dihydroxy 2-butanone 4-phosphate synthase / GTP cyclohydrolase II: FN924_04945.
(2) 2,5-Diamino-6-(5-phospho-D-ribosylamino)pyrimidin-4(3H)-one => 5-Amino-6-(5'-phosphoribosylamino)uracil. 2,5-Diamino-6-(5-phospho-D-ribosylamino)pyrimidin-4(3H)-one + H2O <=> 5-Amino-6-(5'-phosphoribosylamino)uracil + Ammonia (R03459, EC 3.5.4.26). Catalysed by diaminohydroxyphosphoribosylaminopyrimidine deaminase / 5-amino-6-(5-phosphoribosylamino)uracil reductase: ribD (FN924_04935).
(3) 5-Amino-6-(5'-phosphoribosylamino)uracil => 5-Amino-6-(5'-phospho-D-ribitylamino)uracil. 5-Amino-6-(5'-phospho-D-ribitylamino)uracil + NADP+ <=> 5-Amino-6-(5'-phosphoribosylamino)uracil + NADPH + H+ (R03458, EC 1.1.1.193). Catalysed by diaminohydroxyphosphoribosylaminopyrimidine deaminase / 5-amino-6-(5-phosphoribosylamino)uracil reductase: ribD.
(4) 5-Amino-6-(5'-phospho-D-ribitylamino)uracil => 5-Amino-6-(1-D-ribitylamino)uracil. 5-Amino-6-(5'-phospho-D-ribitylamino)uracil + H2O <=> 5-Amino-6-(1-D-ribitylamino)uracil + Orthophosphate (R07280, EC 3.1.3.104). Catalysed by 5-amino-6-(5-phospho-D-ribitylamino)uracil phosphatase: FN924_03420, FN924_06050.
(5) New starting compound: D-Ribulose 5-phosphate => L-3,4-Dihydroxybutan-2-one 4-phosphate. D-Ribulose 5-phosphate <=> L-3,4-Dihydroxybutan-2-one 4-phosphate + Formate (R07281, EC 4.1.99.12). Catalysed by 3,4-dihydroxy 2-butanone 4-phosphate synthase / GTP cyclohydrolase II: FN924_04945.
(6) 5-Amino-6-(1-D-ribitylamino)uracil + L-3,4-Dihydroxybutan-2-one 4-phosphate => 6,7-Dimethyl-8-(D-ribityl)lumazine. 5-Amino-6-(1-D-ribitylamino)uracil + L-3,4-Dihydroxybutan-2-one 4-phosphate <=> 6,7-Dimethyl-8-(D-ribityl)lumazine + 2 H2O + Orthophosphate (R04457, EC 2.5.1.78). Catalysed by 6,7-dimethyl-8-ribityllumazine synthase: FN924_04950.
(7) 6,7-Dimethyl-8-(D-ribityl)lumazine => Riboflavin. 2 6,7-Dimethyl-8-(D-ribityl)lumazine <=> Riboflavin + 5-Amino-6-(1-D-ribitylamino)uracil (R00066, EC 2.5.1.9). Catalysed by riboflavin synthase: ribE (FN924_04940).
(8) Riboflavin => FMN. ATP + Riboflavin <=> ADP + FMN (R00549, EC 2.7.1.26). Catalysed by riboflavin kinase / FMN adenylyltransferase: FN924_08565.
(9) FMN => FAD. ATP + FMN <=> Diphosphate + FAD (R00161, EC 2.7.7.2). Catalysed by riboflavin kinase / FMN adenylyltransferase: FN924_08565.

Further reactions
* FMN => Reduced FMN. Reduced FMN + NADP+ <=> FMN + NADPH + H+ (R05706, EC 1.5.1.38). Catalysed by FMN reductase: FN924_03310, FN924_14655, ssuE (FN924_07010); FMN reductase (NADPH): nfsA (FN924_07435).
* Dimethylallyl diphosphate => Dimethylallyl phosphate. Dimethylallyl diphosphate + H2O <=> Dimethylallyl phosphate + Orthophosphate (R12896, EC 3.6.1.-). Catalysed by ADP-ribose diphosphatase: FN924_10225, FN924_03790.
* Prenol => Dimethylallyl phosphate. Prenol + ATP <=> Dimethylallyl phosphate + ADP (R12897, EC 2.7.1.-). Catalysed by hydroxyethylthiazole kinase: thiM (FN924_13135).

Compounds on the reference map, across all species
FAD; GTP; FMN; D-Ribulose 5-phosphate; Dimethylallyl diphosphate; Riboflavin; Ribitol; Reduced riboflavin; 5-Amino-6-(5'-phosphoribosylamino)uracil; 2,5-Diamino-6-(5-phospho-D-ribosylamino)pyrimidin-4(3H)-one; FADH2; Prenol; Lumichrome; Reduced FMN; Dimethylbenzimidazole; 6,7-Dimethyl-8-(D-ribityl)lumazine; 5-Amino-6-(5'-phospho-D-ribitylamino)uracil; 5-Amino-6-(1-D-ribitylamino)uracil; 7-Hydroxy-6-methyl-8-ribityllumazine; L-3,4-Dihydroxybutan-2-one 4-phosphate; 2-Amino-5-formylamino-6-(5-phospho-D-ribosylamino)pyrimidin-4(3H)-one; 2,5-Diamino-6-(5-phospho-D-ribitylamino)pyrimidin-4(3H)-one; Dimethylallyl phosphate; Prenylated FMNH2

Modules complete in this genome
* Riboflavin biosynthesis, plants and bacteria, GTP => riboflavin/FMN/FAD (M00125)

Related pathways
* Pentose phosphate pathway; Pentose and glucuronate interconversions; Purine metabolism; Porphyrin metabolism; Terpenoid backbone biosynthesis
